Organism: Natronomonas moolapensis 8.8.11. Proteins placed by automatic annotation (unreviewed entries).

Sub-pathway: FAD from FMN
Step 1 of 1: FAD synthase (EC 2.7.7.2). Genes: ribL (Nmlp_1873, M1XPV7)
  FMN + ATP + H(+) = FAD + diphosphate [RHEA:17237]

Pathway: FAD biosynthesis (cofactor biosynthesis) in Natronomonas moolapensis 8.8.11.
